Organism: Homo sapiens

Components:
1. SBNO1 (Protein strawberry notch homolog 1, UniProt A3KN83)
2. TTC31 (Tetratricopeptide repeat protein 31, UniProt Q49AM3)
3. ACRBP (Acrosin-binding protein, UniProt Q8NEB7)
4. FN3KRP (Ketosamine-3-kinase, UniProt Q9HA64)

hu.MAP: huMAP3_12284.1
Evidence: machine learning method evidence used in automatic assertion (ECO:0008004)

Complex: Predicted complex ACRBP-FN3KRP-SBNO1-TTC31
Complex Portal accession: CPX-20086